Pathway: beta-Alanine metabolism - Sphingomonas sanxanigenens
KEGG pathway ssan00410
Organism: Sphingomonas sanxanigenens (Prokaryotes > Bacteria > Alphaproteobacteria > Sphingomonas)
The steps and any description are KEGG's general ones. This genome's genes are matched to them by orthology.
Class: Metabolism > Metabolism of other amino acids

Reactions:
* Propenoyl-CoA <=> 3-Hydroxypropionyl-CoA. 3-Hydroxypropionyl-CoA <=> Propenoyl-CoA + H2O (R03045, EC 4.2.1.17). Catalysed by enoyl-CoA hydratase: NX02_06410, NX02_08160.
* 3-Oxopropanoate => Acetyl-CoA. 3-Oxopropanoate + CoA + NAD+ <=> Acetyl-CoA + CO2 + NADH + H+ (R00705, EC 1.2.1.18, 1.2.1.27). Catalysed by malonate-semialdehyde dehydrogenase (acetylating) / methylmalonate-semialdehyde dehydrogenase: NX02_06260.
* 3-Oxopropanoate => Acetyl-CoA. 3-Oxopropanoate + CoA + NADP+ <=> Acetyl-CoA + CO2 + NADPH + H+ (R00706, EC 1.2.1.18). Catalysed by malonate-semialdehyde dehydrogenase (acetylating) / methylmalonate-semialdehyde dehydrogenase: NX02_06260.
* beta-Alanine => Pantothenate. ATP + (R)-Pantoate + beta-Alanine <=> AMP + Diphosphate + Pantothenate (R02473, EC 6.3.2.1). Catalysed by pantoate--beta-alanine ligase: NX02_23145.
* 3-Ureidopropionate <=> beta-Alanine. 3-Ureidopropionate + H2O <=> beta-Alanine + CO2 + Ammonia (R00905, EC 3.5.1.6). Catalysed by beta-ureidopropionase / N-carbamoyl-L-amino-acid hydrolase: NX02_15060.
* 3-Aminopropanal => beta-Alanine. 3-Aminopropanal + NAD+ + H2O <=> beta-Alanine + NADH + H+ (R00904, EC 1.2.1.3). Catalysed by aldehyde dehydrogenase (NAD+): NX02_02480, NX02_22645.
* 4-Aminobutyraldehyde => 4-Aminobutanoate. 4-Aminobutyraldehyde + NAD+ + H2O <=> 4-Aminobutanoate + NADH + H+ (R02549, EC 1.2.1.3). Catalysed by aldehyde dehydrogenase (NAD+): NX02_02480, NX02_22645.
